Pathway: Arginine and proline metabolism - Methanofervidicoccus sp. A16
KEGG pathway metf00330
Organism: Methanofervidicoccus sp. A16 (Prokaryotes > Archaea > Methanobacteriota > Methanofervidicoccus)
The steps and any description are KEGG's general ones. This genome's genes are matched to them by orthology.
Class: Metabolism > Amino acid metabolism

## Polyamine biosynthesis, arginine => agmatine => putrescine => spermidine (module M00133, complete in this genome)
1. L-Arginine => Agmatine. L-Arginine <=> Agmatine + CO2 (R00566, EC 4.1.1.19). Catalysed by arginine decarboxylase: CFE53_03965.
2. Agmatine => Putrescine. Agmatine + H2O <=> Putrescine + Urea (R01157, EC 3.5.3.11). Catalysed by agmatinase: speB (CFE53_05975).
3. New starting compound: S-Adenosyl-L-methionine => S-Adenosylmethioninamine. S-Adenosyl-L-methionine + H+ <=> S-Adenosylmethioninamine + CO2 (R00178, EC 4.1.1.50). Catalysed by S-adenosylmethionine decarboxylase: speD (CFE53_03970).
4. S-Adenosylmethioninamine + Putrescine => Spermidine. S-Adenosylmethioninamine + Putrescine <=> 5'-Methylthioadenosine + Spermidine (R01920, EC 2.5.1.16). Catalysed by spermidine synthase: speE (CFE53_03975).

## Further reactions
- L-erythro-4-Hydroxyglutamate => (4R)-4-Hydroxy-2-oxoglutarate. L-erythro-4-Hydroxyglutamate + 2-Oxoglutarate <=> (4R)-4-Hydroxy-2-oxoglutarate + L-Glutamate (R05052, EC 2.6.1.1). Catalysed by aspartate aminotransferase: CFE53_03530.

## Other genes on the map
- CFE53_02640: TIGR00300 family protein [K28013; EC 4.3.1.12]

## Modules complete in this genome
- Polyamine biosynthesis, arginine => agmatine => putrescine => spermidine (M00133)
